Organism: Trochodendron aralioides
Source: MapMan bin assignment (PLAZA 5.0)

Genes assigned to this bin (2):
- TAR362G0531
- TAR633G1104

MapMan bin: Protein modification > phosphorylation > protein serine/threonine phosphatase superfamily > PPP Fe-Zn-dependent phosphatase families > PP4-class phosphatase complex > regulatory component PP4R3
Identifier: 18.4.25.1.3.3
Parent bin: Protein modification > phosphorylation > protein serine/threonine phosphatase superfamily > PPP Fe-Zn-dependent phosphatase families > PP4-class phosphatase complex
